Tetrahydrofolate interconversion in Sphingomonas panacisoli

Class: One-carbon metabolism. Proteins placed by automatic annotation (unreviewed entries).

Member: glycine hydroxymethyltransferase (EC 2.1.2.1); D-alanine 2-hydroxymethyltransferase (EC 2.1.2.7). Genes: glyA (FPZ24_16560, A0A5B8LL09)
  (6R)-5,10-methylene-5,6,7,8-tetrahydrofolate + glycine + H2O = (6S)-5,6,7,8-tetrahydrofolate + L-serine [RHEA:15481]
  (6R)-5,10-methylene-5,6,7,8-tetrahydrofolate + D-alanine + H2O = 2-methylserine + (6S)-5,6,7,8-tetrahydrofolate [RHEA:10064]
Member: methylenetetrahydrofolate reductase (NADH) (EC 1.5.1.54); methylenetetrahydrofolate reductase [NAD(P)H] (EC 1.5.1.20). Genes: metF (FPZ24_04075, A0A5B8LN34)
  (6S)-5-methyl-5,6,7,8-tetrahydrofolate + NAD(+) = (6R)-5,10-methylene-5,6,7,8-tetrahydrofolate + NADH + H(+) [RHEA:19821]
Member: formate--tetrahydrofolate ligase (EC 6.3.4.3). Genes: fhs (FPZ24_08835, A0A5B8LKH0)
  (6S)-5,6,7,8-tetrahydrofolate + formate + ATP = (6R)-10-formyltetrahydrofolate + ADP + phosphate [RHEA:20221]
Member: methenyltetrahydrofolate cyclohydrolase (EC 3.5.4.9); methylenetetrahydrofolate dehydrogenase (NADP(+)) (EC 1.5.1.5). Genes: folD (FPZ24_01240, A0A5B8LEU5)
  (6R)-5,10-methenyltetrahydrofolate + H2O = (6R)-10-formyltetrahydrofolate + H(+) [RHEA:23700]
  (6R)-5,10-methylene-5,6,7,8-tetrahydrofolate + NADP(+) = (6R)-5,10-methenyltetrahydrofolate + NADPH [RHEA:22812]
